Selenocysteinyl-tRNA(Sec) biosynthesis in Pseudomonas moraviensis

Class: Aminoacyl-tRNA biosynthesis. Proteins placed by automatic annotation (unreviewed entries).

Sub-pathway: L-seryl-tRNA(Sec) from L-serine and tRNA(Sec)
Step 1 of 1: serine--tRNA ligase (EC 6.1.1.11). Genes: serS (CKQ80_02885, A0A2A2PG97)
  tRNA(Ser) + L-serine + ATP = L-seryl-tRNA(Ser) + AMP + diphosphate + H(+) [RHEA:12292]
  tRNA(Sec) + L-serine + ATP = L-seryl-tRNA(Sec) + AMP + diphosphate + H(+) [RHEA:42580]

Sub-pathway: selenocysteinyl-tRNA(Sec) from L-seryl-tRNA(Sec) (bacterial route)
Step 1 of 1: L-seryl-tRNA(Sec) selenium transferase (EC 2.9.1.1). Genes: selA (CKQ80_27320, A0A2A2PTN9)
  L-seryl-tRNA(Sec) + selenophosphate + H(+) = L-selenocysteinyl-tRNA(Sec) + phosphate [RHEA:22728]
